A KEGG organism pathway
Organism: Agrobacterium radiobacter (Prokaryotes > Bacteria > Alphaproteobacteria > Agrobacterium)
Projected from a reference pathway through KEGG orthologs, so not all of it need apply to this organism.
Only part of this genome's gene assignments is listed here.

Reactions:
D-Glucose 1-phosphate => ADP-glucose. ATP + D-Glucose 1-phosphate <=> Diphosphate + ADP-glucose (R00948, EC 2.7.7.27). Catalysed by glucose-1-phosphate adenylyltransferase: glgC (ACN9MK_17790).
ADP-glucose => Amylose. ADP-glucose + Amylose <=> ADP + Amylose (R02421, EC 2.4.1.21). Catalysed by starch synthase: glgA (ACN9MK_17795), glgA (ACN9MK_25730).
Starch => D-Glucose 1-phosphate. Starch + Orthophosphate <=> Amylose + D-Glucose 1-phosphate (R02111, EC 2.4.1.1). Catalysed by glycogen phosphorylase: ACN9MK_17780; glycogen debranching enzyme: glgX (ACN9MK_17805).
D-Glucose 6-phosphate <=> D-Fructose 6-phosphate (R00771, EC 5.3.1.9). Catalysed by glucose-6-phosphate isomerase: pgi (ACN9MK_00400).
Starch <=> Dextrin + Maltose (R02112, EC 3.2.1.1). Catalysed by alpha-amylase: amyA (ACN9MK_19000).
Maltodextrin => Maltose. Maltodextrin + H2O <=> Maltose (R11262, EC 3.2.1.1). Catalysed by alpha-amylase: amyA.
Sucrose => D-Glucose + D-Fructose. Sucrose + H2O <=> D-Fructose + D-Glucose (R00801, EC 3.2.1.26). Catalysed by beta-fructofuranosidase: ACN9MK_02905.
Sucrose 6-phosphate => D-Fructose + D-Glucose 6-phosphate. Sucrose 6-phosphate + H2O <=> D-Fructose + D-Glucose 6-phosphate (R03921, EC 3.2.1.26). Catalysed by beta-fructofuranosidase: ACN9MK_02905.
UDP-glucose => Cellulose. UDP-glucose + Cellulose <=> UDP + Cellulose (R02889, EC 2.4.1.12). Catalysed by cellulose synthase (UDP-forming): bcsA (ACN9MK_22355).

The pathway described above: Starch and sucrose metabolism - Agrobacterium radiobacter
KEGG pathway arai00500
Class: Metabolism > Carbohydrate metabolism

Modules complete in this genome:
Glycogen biosynthesis, glucose-1P => glycogen/starch (M00854)
